# Arginine biosynthesis - Neoasaia chiangmaiensis
KEGG pathway nch00220
Organism: Neoasaia chiangmaiensis (Prokaryotes > Bacteria > Alphaproteobacteria > Neoasaia)
Projected from a reference pathway through KEGG orthologs, so not all of it need apply to this organism.
Class: Metabolism > Amino acid metabolism

Ornithine biosynthesis, glutamate => ornithine (module M00028, complete in this genome)
(1) L-Glutamate => N-Acetyl-L-glutamate. Acetyl-CoA + L-Glutamate <=> CoA + N-Acetyl-L-glutamate (R00259, EC 2.3.1.1). Catalysed by glutamate N-acetyltransferase / amino-acid N-acetyltransferase: A0U93_05000.
(2) N-Acetyl-L-glutamate => N-Acetyl-L-glutamate 5-phosphate. ATP + N-Acetyl-L-glutamate <=> ADP + N-Acetyl-L-glutamate 5-phosphate (R02649, EC 2.7.2.8). Catalysed by acetylglutamate kinase: A0U93_10905.
(3) N-Acetyl-L-glutamate 5-phosphate => N-Acetyl-L-glutamate 5-semialdehyde. N-Acetyl-L-glutamate 5-semialdehyde + Orthophosphate + NADP+ <=> N-Acetyl-L-glutamate 5-phosphate + NADPH + H+ (R03443, EC 1.2.1.38). Catalysed by N-acetyl-gamma-glutamyl-phosphate reductase: A0U93_12570.
(4) N-Acetyl-L-glutamate 5-semialdehyde => N-Acetylornithine. N-Acetylornithine + 2-Oxoglutarate <=> N-Acetyl-L-glutamate 5-semialdehyde + L-Glutamate (R02283, EC 2.6.1.11). Catalysed by acetylornithine/N-succinyldiaminopimelate aminotransferase: A0U93_08015.
(5) N-Acetylornithine => L-Ornithine. N-Acetylornithine + H2O <=> Acetate + L-Ornithine (R00669, EC 3.5.1.16). Catalysed by acetylornithine deacetylase: A0U93_04525. Alternatively: N-Acetylornithine + L-Glutamate <=> L-Ornithine + N-Acetyl-L-glutamate (R02282, EC 2.3.1.35). Catalysed by glutamate N-acetyltransferase / amino-acid N-acetyltransferase: A0U93_05000.

Arginine biosynthesis, glutamate => acetylcitrulline => arginine (module M00845, partly present)
(1) L-Glutamate => N-Acetyl-L-glutamate. Reaction R00259 (A0U93_05000), as in step 1 of module M00028.
(2) N-Acetyl-L-glutamate => N-Acetyl-L-glutamate 5-phosphate. Reaction R02649 (A0U93_10905), as in step 2 of module M00028.
(3) N-Acetyl-L-glutamate 5-phosphate => N-Acetyl-L-glutamate 5-semialdehyde. Reaction R03443 (A0U93_12570), as in step 3 of module M00028.
(4) N-Acetyl-L-glutamate 5-semialdehyde => N-Acetylornithine. Reaction R02283 (A0U93_08015), as in step 4 of module M00028.
(5) N-Acetylornithine + Carbamoyl phosphate => N-Acetyl-L-citrulline. Reaction R07245. No gene is listed for this step.
(6) N-Acetyl-L-citrulline => L-Citrulline. N-Acetyl-L-citrulline + H2O <=> Acetate + L-Citrulline (R09107, EC 3.5.1.16). Catalysed by acetylornithine deacetylase: A0U93_04525.
(7) L-Citrulline + L-Aspartate => N-(L-Arginino)succinate. ATP + L-Citrulline + L-Aspartate <=> AMP + Diphosphate + N-(L-Arginino)succinate (R01954, EC 6.3.4.5). Catalysed by argininosuccinate synthase: A0U93_13210.
(8) N-(L-Arginino)succinate => L-Arginine + Fumarate. Reaction R01086. No gene is listed for this step.

Ornithine-ammonia cycle (module M00978, partly present)
(1) Ammonia => L-Glutamine. ATP + L-Glutamate + Ammonia <=> ADP + Orthophosphate + L-Glutamine (R00253, EC 6.3.1.2). Catalysed by glutamine synthetase: glnA (A0U93_12310).
(2) L-Glutamine => Carbamoyl phosphate. 2 ATP + L-Glutamine + HCO3- + H2O <=> 2 ADP + Orthophosphate + L-Glutamate + Carbamoyl phosphate (R00575, EC 6.3.5.5). Catalysed by carbamoyl-phosphate synthase large subunit: A0U93_05250; carbamoyl-phosphate synthase small subunit: A0U93_05245.
(3) Carbamoyl phosphate => L-Citrulline. Carbamoyl phosphate + L-Ornithine <=> Orthophosphate + L-Citrulline (R01398, EC 2.1.3.3). Catalysed by ornithine carbamoyltransferase: A0U93_08020.
(4) L-Citrulline => N-(L-Arginino)succinate. Reaction R01954 (A0U93_13210), as in step 7 of module M00845.
(5) N-(L-Arginino)succinate => L-Arginine. Reaction R01086. No gene is listed for this step.
(6) L-Arginine => CO2 + Ammonia. L-Arginine + 2 H2O <=> L-Ornithine + CO2 + 2 Ammonia (R13308, EC 3.5.3.27). Catalysed by arginine dihydrolase: A0U93_04715.

Further reactions
- L-Glutamine => Ammonia. L-Glutamine + H2O <=> L-Glutamate + Ammonia (R00256, EC 3.5.1.2, 6.3.5.5). Catalysed by glutaminase: A0U93_10495; carbamoyl-phosphate synthase large subunit: A0U93_05250; carbamoyl-phosphate synthase small subunit: A0U93_05245; phosphoribosylformylglycinamidine synthase subunit PurQ / glutaminase: A0U93_04575.
- 2-Oxoglutarate => L-Glutamate. L-Aspartate + 2-Oxoglutarate <=> Oxaloacetate + L-Glutamate (R00355, EC 2.6.1.1). Catalysed by aspartate aminotransferase: A0U93_13620, A0U93_13625.

Modules complete in this genome
- Ornithine biosynthesis, glutamate => ornithine (M00028)
